Protein modification > phosphorylation > TKL protein kinase superfamily > URK kinase families > protein kinase (URK-1)
Pisum sativum, MapMan bin assignment (PLAZA 5.0)

Identifier: 18.4.1.29.1
Parent bin: Protein modification > phosphorylation > TKL protein kinase superfamily > URK kinase families

Genes assigned to this bin (2):
- Psat5g262520
- Psat7g122920
